A KEGG organism pathway
Organism: Psychrobacter arcticus (Prokaryotes > Bacteria > other Gammaproteobacteria > Psychrobacter)
The steps and any description are KEGG's general ones. This genome's genes are matched to them by orthology.

Reactions
  di-trans,poly-cis-Undecaprenyl diphosphate => di-trans,poly-cis-Undecaprenyl phosphate. di-trans,poly-cis-Undecaprenyl diphosphate + H2O <=> di-trans,poly-cis-Undecaprenyl phosphate + Orthophosphate (R05627, EC 3.6.1.27). Catalysed by undecaprenyl-diphosphatase: bacA (Psyc_1705).

This pathway is Teichoic acid biosynthesis - Psychrobacter arcticus.
KEGG pathway par00552
Class: Metabolism > Glycan biosynthesis and metabolism
